One subsystem of AGORA2 Anaerotruncus colihominis ERR1022453, a genome-scale metabolic model of Anaerotruncus colihominis ERR1022453, version 2.01: 7 reactions and 10 genes.

reaction | equation | compartment | EC | gene rule | PMID
CTP Synthase (Glutamine) | ATP + L-glutamine + H2O + UTP -> ADP + CTP + L-glutamate + 2 H+ + phosphate | cytosol | 6.3.4.2 | ERR1022453.contigs.RAST.CDS.1274 | -
Dihydroorotase | (S)-dihydroorotate + H2O <-> N-Carbamoyl-L-aspartate + H+ | cytosol | 3.5.2.3 | ERR1022453.contigs.RAST.CDS.658 or ERR1022453.contigs.RAST.CDS.2116 | -
thymidine kinase GTPThymidine | GTP + Thymidine -> dTMP + GDP + H+ | cytosol | 2.7.1.21 | - | -
Uridine Kinase (ATP:Uridine) | ATP + Uridine -> ADP + H+ + UMP | cytosol | 2.7.1.213, 2.7.1.48 | ERR1022453.contigs.RAST.CDS.620 | -
uridine kinase (GTP:Uridine) | GTP + Uridine -> GDP + H+ + UMP | cytosol | 2.7.1.48 | ERR1022453.contigs.RAST.CDS.620 | -
uridine kinase (ITP:Uridine) | ITP(3-) + Uridine -> H+ + IDP(3-) + UMP | cytosol | 2.7.1.48 | ERR1022453.contigs.RAST.CDS.620 | -
yUMP synthetase | alpha-D-Ribose 5-phosphate + uracil <-> H2O + Pseudouridine 5-phosphate | cytosol | 4.2.1.70 | (ERR1022453.contigs.RAST.CDS.4236 and ERR1022453.contigs.RAST.CDS.1338) or unknown genes and ERR1022453.contigs.RAST.CDS.3703 and (ERR1022453.contigs.RAST.CDS.687 or ERR1022453.contigs.RAST.CDS.2160) and unknown gene and ERR1022453.contigs.RAST.CDS.3415) | -

Genes: ERR1022453.contigs.RAST.CDS.1274, ERR1022453.contigs.RAST.CDS.658, ERR1022453.contigs.RAST.CDS.2116, ERR1022453.contigs.RAST.CDS.620, ERR1022453.contigs.RAST.CDS.4236, ERR1022453.contigs.RAST.CDS.1338, ERR1022453.contigs.RAST.CDS.3703, ERR1022453.contigs.RAST.CDS.687, ERR1022453.contigs.RAST.CDS.2160, ERR1022453.contigs.RAST.CDS.3415

Subsystem: Pyrimidine synthesis